Selenocysteinyl-tRNA(Sec) biosynthesis in Nocardia vermiculata

Class: Aminoacyl-tRNA biosynthesis. Proteins placed by automatic annotation (unreviewed entries).

Sub-pathway: L-seryl-tRNA(Sec) from L-serine and tRNA(Sec)
Step 1 of 1: serine--tRNA ligase (EC 6.1.1.11). Genes: serS (HGA08_06895, A0A846XVR3)
  tRNA(Sec) + L-serine + ATP = L-seryl-tRNA(Sec) + AMP + diphosphate + H(+) [RHEA:42580]
  tRNA(Ser) + L-serine + ATP = L-seryl-tRNA(Ser) + AMP + diphosphate + H(+) [RHEA:12292]
